# Biotin metabolism - Luteolibacter sp. LG18
KEGG pathway lui00780
Organism: Luteolibacter sp. LG18 (Prokaryotes > Bacteria > Verrucomicrobiota > Luteolibacter)
Genes are placed on KEGG's reference pathway by orthology. The organism may not use every step.
Class: Metabolism > Metabolism of cofactors and vitamins

## Biotin biosynthesis, pimeloyl-ACP/CoA => biotin (module M00123, partly present)
(1) Pimeloyl-[acyl-carrier protein] => 8-Amino-7-oxononanoate. Reaction R10124. No gene is listed for this step.
(2) New starting compound: Pimeloyl-CoA => 8-Amino-7-oxononanoate. Reaction R03210. No gene is listed for this step.
(3) 8-Amino-7-oxononanoate => 7,8-Diaminononanoate. S-Adenosyl-L-methionine + 8-Amino-7-oxononanoate <=> S-Adenosyl-4-methylthio-2-oxobutanoate + 7,8-Diaminononanoate (R03231, EC 2.6.1.62). Catalysed by adenosylmethionine---8-amino-7-oxononanoate aminotransferase: bioA (llg_09780).
(4) 7,8-Diaminononanoate => Dethiobiotin. ATP + 7,8-Diaminononanoate + CO2 <=> ADP + Orthophosphate + Dethiobiotin (R03182, EC 6.3.3.3). Catalysed by dethiobiotin synthetase: bioD (llg_41710).
(5) Dethiobiotin => Biotin. Dethiobiotin + Sulfur donor + 2 S-Adenosyl-L-methionine + 2 e- + 2 H+ <=> Biotin + 2 L-Methionine + 2 5'-Deoxyadenosine (R01078, EC 2.8.1.6). Catalysed by biotin synthase: bioB (llg_36320).

## Further reactions
  Malonyl-[acp] methyl ester => 3-Ketoglutaryl-[acp] methyl ester. Malonyl-[acp] methyl ester + Malonyl-[acyl-carrier protein] <=> 3-Ketoglutaryl-[acp] methyl ester + CO2 + Acyl-carrier protein (R10115, EC 2.3.1.179). Catalysed by 3-oxoacyl-[acyl-carrier-protein] synthase II: llg_43330.
  3-Ketoglutaryl-[acp] methyl ester => 3-Hydroxyglutaryl-[acp] methyl ester. 3-Ketoglutaryl-[acp] methyl ester + NADPH + H+ <=> 3-Hydroxyglutaryl-[acp] methyl ester + NADP+ (R10116, EC 1.1.1.100). Catalysed by 3-oxoacyl-[acyl-carrier protein] reductase: fabG-2 (llg_02220), llg_26520.
  Glutaryl-[acp] methyl ester => 3-Ketopimeloyl-[acp] methyl ester. Glutaryl-[acp] methyl ester + Malonyl-[acyl-carrier protein] <=> 3-Ketopimeloyl-[acp] methyl ester + CO2 + Acyl-carrier protein (R10119, EC 2.3.1.179). Catalysed by 3-oxoacyl-[acyl-carrier-protein] synthase II: llg_43330.
  3-Ketopimeloyl-[acp] methyl ester => 3-Hydroxypimeloyl-[acp] methyl ester. 3-Ketopimeloyl-[acp] methyl ester + NADPH + H+ <=> 3-Hydroxypimeloyl-[acp] methyl ester + NADP+ (R10120, EC 1.1.1.100). Catalysed by 3-oxoacyl-[acyl-carrier protein] reductase: fabG-2, llg_26520.
  8-Amino-7-(carboxyamino)nonanoate => Dethiobiotin. 8-Amino-7-(carboxyamino)nonanoate + ATP <=> Dethiobiotin + ADP + Orthophosphate (R12934, EC 6.3.3.3). Catalysed by dethiobiotin synthetase: bioD.
  Biotin => Biotinyl-5'-AMP. ATP + Biotin <=> Diphosphate + Biotinyl-5'-AMP (R01074, EC 6.3.4.15). Catalysed by BirA family transcriptional regulator, biotin operon repressor / biotin---[acetyl-CoA-carboxylase] ligase: llg_40580.
  Biotinyl-5'-AMP => Holo-[carboxylase]. Biotinyl-5'-AMP + Apo-[carboxylase] <=> AMP + Holo-[carboxylase] (R05145, EC 6.3.4.15). Catalysed by BirA family transcriptional regulator, biotin operon repressor / biotin---[acetyl-CoA-carboxylase] ligase: llg_40580.
